Organism: Arabidopsis thaliana
Source: MapMan bin assignment (MapMan store resource 532)

Genes assigned to this bin (1):
- AT1G26640 (Amino acid kinase family protein)

MapMan bin: Secondary metabolism > terpenoids > terpene biosynthesis > isopentenyl phosphate kinase
Identifier: 9.1.4.1
Parent bin: Secondary metabolism > terpenoids > terpene biosynthesis
